Riboflavin biosynthesis in Kingella potus

Class: Cofactor biosynthesis. Proteins placed by automatic annotation (unreviewed entries).

Sub-pathway: 2-hydroxy-3-oxobutyl phosphate from D-ribulose 5-phosphate
Step 1 of 1: 3,4-dihydroxy-2-butanone-4-phosphate synthase (EC 4.1.99.12). Genes: ribBA (NCTC13336_00076, A0A377QYE6)
  D-ribulose 5-phosphate = (2S)-2-hydroxy-3-oxobutyl phosphate + formate + H(+) [RHEA:18457]

Sub-pathway: 5-amino-6-(D-ribitylamino)uracil from GTP
Step 1 of 4: GTP cyclohydrolase II (EC 3.5.4.25). Genes: ribA (NCTC13336_01677, A0A377R2T8)
  GTP + 4 H2O = 2,5-diamino-6-hydroxy-4-(5-phosphoribosylamino)-pyrimidine + formate + 2 phosphate + 3 H(+) [RHEA:23704]
Step 2 of 4: diaminohydroxyphosphoribosylaminopyrimidine deaminase (EC 3.5.4.26); 5-amino-6-(5-phosphoribosylamino)uracil reductase (EC 1.1.1.193). Genes: ribD (NCTC13336_01788, A0A377R317)
  2,5-diamino-6-hydroxy-4-(5-phosphoribosylamino)-pyrimidine + H2O + H(+) = 5-amino-6-(5-phospho-D-ribosylamino)uracil + NH4(+) [RHEA:21868]
  5-amino-6-(5-phospho-D-ribitylamino)uracil + NADP(+) = 5-amino-6-(5-phospho-D-ribosylamino)uracil + NADPH + H(+) [RHEA:17845]

Sub-pathway: riboflavin from 2-hydroxy-3-oxobutyl phosphate and 5-amino-6-(D-ribitylamino)uracil
Step 1 of 2: 6,7-dimethyl-8-ribityllumazine synthase (EC 2.5.1.78). Genes: ribH (NCTC13336_00213, A0A377QXT6)
  (2S)-2-hydroxy-3-oxobutyl phosphate + 5-amino-6-(D-ribitylamino)uracil = 6,7-dimethyl-8-(1-D-ribityl)lumazine + phosphate + 2 H2O + H(+) [RHEA:26152]
